EMBL GEMs Xanthomonas maliensis M97: Transport, Inner Membrane
Organism: Xanthomonas maliensis M97
126 reactions and 50 genes.
The model file names no subsystems; reactions are grouped by the subsystem or pathway that their identifiers have in BiGG, VMH, KEGG or MetaCyc, so a group may be only a fragment of its pathway.

1. 1,2 diacylglycerol transport via flipping (periplasm to cytoplasm, n-C16:1) (12DGR161tipp)
   1,2-Diacyl-sn-glycerol (dihexadec-9-enoyl, n-C16:1) [periplasm] => 1,2-Diacyl-sn-glycerol (dihexadec-9-enoyl, n-C16:1) [cytosol]

2. 2-Acyl-sn-glycero-3-phosphoethanolamine (n-C12:0) transporter via facilitated diffusion (periplasm) (2AGPE120tipp)
   2-Acyl-sn-glycero-3-phosphoethanolamine (n-C12:0) [periplasm] => 2-Acyl-sn-glycero-3-phosphoethanolamine (n-C12:0) [cytosol]

3. 2-Acyl-sn-glycero-3-phosphoethanolamine (n-C14:0) transporter via facilitated diffusion (periplasm) (2AGPE140tipp)
   2-Acyl-sn-glycero-3-phosphoethanolamine (n-C14:0) [periplasm] => 2-Acyl-sn-glycero-3-phosphoethanolamine (n-C14:0) [cytosol]

4. 2-Acyl-sn-glycero-3-phosphoethanolamine (n-C14:1) transporter via facilitated diffusion (periplasm) (2AGPE141tipp)
   2-Acyl-sn-glycero-3-phosphoethanolamine (n-C14:1) [periplasm] => 2-Acyl-sn-glycero-3-phosphoethanolamine (n-C14:1) [cytosol]

5. 2-Acyl-sn-glycero-3-phosphoethanolamine (n-C16:0) transporter via facilitated diffusion (periplasm) (2AGPE160tipp)
   2-Acyl-sn-glycero-3-phosphoethanolamine (n-C16:0) [periplasm] => 2-Acyl-sn-glycero-3-phosphoethanolamine (n-C16:0) [cytosol]

6. 2-Acyl-sn-glycero-3-phosphoethanolamine (n-C16:1) transporter via facilitated diffusion (periplasm) (2AGPE161tipp)
   2-Acyl-sn-glycero-3-phosphoethanolamine (n-C16:1) [periplasm] => 2-Acyl-sn-glycero-3-phosphoethanolamine (n-C16:1) [cytosol]

7. 2-Acyl-sn-glycero-3-phosphoethanolamine (n-C18:0) transporter via facilitated diffusion (periplasm) (2AGPE180tipp)
   2-Acyl-sn-glycero-3-phosphoethanolamine (n-C18:0) [periplasm] => 2-Acyl-sn-glycero-3-phosphoethanolamine (n-C18:0) [cytosol]

8. 2-Acyl-sn-glycero-3-phosphoethanolamine (n-C18:1) transporter via facilitated diffusion (periplasm) (2AGPE181tipp)
   2-Acyl-sn-glycero-3-phosphoethanolamine (n-C18:1) [periplasm] => 2-Acyl-sn-glycero-3-phosphoethanolamine (n-C18:1) [cytosol]

9. 2-Acyl-sn-glycero-3-phosphoglycerol (n-C12:0) transporter via facilitated diffusion (periplasm) (2AGPG120tipp)
   2-Acyl-sn-glycero-3-phosphoglycerol (n-C12:0) [periplasm] => 2-Acyl-sn-glycero-3-phosphoglycerol (n-C12:0) [cytosol]

10. 2-Acyl-sn-glycero-3-phosphoglycerol (n-C14:0) transporter via facilitated diffusion (periplasm) (2AGPG140tipp)
   2-Acyl-sn-glycero-3-phosphoglycerol (n-C14:0) [periplasm] => 2-Acyl-sn-glycero-3-phosphoglycerol (n-C14:0) [cytosol]

11. 2-Acyl-sn-glycero-3-phosphoglycerol (n-C14:1) transporter via facilitated diffusion (periplasm) (2AGPG141tipp)
   2-Acyl-sn-glycero-3-phosphoglycerol (n-C14:1) [periplasm] => 2-Acyl-sn-glycero-3-phosphoglycerol (n-C14:1) [cytosol]

12. 2-Acyl-sn-glycero-3-phosphoglycerol (n-C16:0) transporter via facilitated diffusion (periplasm) (2AGPG160tipp)
   2-Acyl-sn-glycero-3-phosphoglycerol (n-C16:0) [periplasm] => 2-Acyl-sn-glycero-3-phosphoglycerol (n-C16:0) [cytosol]

13. 2-Acyl-sn-glycero-3-phosphoglycerol (n-C16:1) transporter via facilitated diffusion (periplasm) (2AGPG161tipp)
   2-Acyl-sn-glycero-3-phosphoglycerol (n-C16:1) [periplasm] => 2-Acyl-sn-glycero-3-phosphoglycerol (n-C16:1) [cytosol]

14. 2-Acyl-sn-glycero-3-phosphoglycerol (n-C18:0) transporter via facilitated diffusion (periplasm) (2AGPG180tipp)
   2-Acyl-sn-glycero-3-phosphoglycerol (n-C18:0) [periplasm] => 2-Acyl-sn-glycero-3-phosphoglycerol (n-C18:0) [cytosol]

15. 2-Acyl-sn-glycero-3-phosphoglycerol (n-C18:1) transporter via facilitated diffusion (periplasm) (2AGPG181tipp)
   2-Acyl-sn-glycero-3-phosphoglycerol (n-C18:1) [periplasm] => 2-Acyl-sn-glycero-3-phosphoglycerol (n-C18:1) [cytosol]

16. 2DHGLCNkt tpp (2DHGLCNkt_tpp)
   H+ [periplasm] + 2-Dehydro-D-gluconate [periplasm] => H+ [cytosol] + 2-Dehydro-D-gluconate [cytosol]

17. 3OXOADPt LPAREN pp RPAREN (3OXOADPt_pp)
   H+ [periplasm] + 3-Oxoadipate [periplasm] <=> H+ [cytosol] + 3-Oxoadipate [cytosol]
   Genes: WP_022970671.1

18. 4-hydroxybenzoaldehyde transport in via proton symport  (periplasm) (4HBALDt2pp)
   H+ [periplasm] + 4-Hydroxybenzaldehyde [periplasm] => H+ [cytosol] + 4-Hydroxybenzaldehyde [cytosol]

19. 4 hydroxyphenylacetate transport in via proton symport periplasm (4HOXPACt2pp)
   H+ [periplasm] + 4-Hydroxyphenylacetate [periplasm] => H+ [cytosol] + 4-Hydroxyphenylacetate [cytosol]
   Genes: WP_022971641.1 or WP_022972789.1

20. Acetate reversible transport via proton symport (periplasm) (ACt2rpp)
   Acetate [periplasm] + H+ [periplasm] <=> Acetate [cytosol] + H+ [cytosol]
   Genes: WP_022973946.1

21. Na+/Acetate symport (periplasm) (ACt4pp)
   Acetate [periplasm] + Sodium [periplasm] <=> Acetate [cytosol] + Sodium [cytosol]
   Genes: WP_022971242.1

22. Adenine transport via proton symport (reversible) (periplasm) (ADEt2rpp)
   Adenine [periplasm] + H+ [periplasm] <=> Adenine [cytosol] + H+ [cytosol]
   Genes: WP_022971335.1

23. 2-oxoglutarate reversible transport via symport (periplasm) (AKGt2rpp)
   2-Oxoglutarate [periplasm] + H+ [periplasm] <=> 2-Oxoglutarate [cytosol] + H+ [cytosol]
   Genes: WP_022970671.1

24. L-alanine transport in via proton symport (periplasm) (ALAt2pp)
   L-Alanine [periplasm] + H+ [periplasm] => L-Alanine [cytosol] + H+ [cytosol]
   Genes: WP_022972589.1

25. L-asparagine reversible transport via proton symport (periplasm) (ASNt2rpp)
   L-Asparagine [periplasm] + H+ [periplasm] <=> L-Asparagine [cytosol] + H+ [cytosol]

26. Arsenite transporter via sodium antiport (periplasm) (ASO3t4pp)
   Arsenite [cytosol] + Sodium [periplasm] => Sodium [cytosol] + Arsenite [periplasm]

27. Arsenate reversible transport via symport (periplasm) (ASO4rt2rpp)
   H+ [periplasm] + Arsenate [periplasm] <=> Arsenate [cytosol] + H+ [cytosol]
   Genes: WP_022972968.1

28. Aspartate transport via proton symport (2 H) (periplasm) (ASPt2_2pp)
   L-Aspartate [periplasm] + 2 H+ [periplasm] => L-Aspartate [cytosol] + 2 H+ [cytosol]
   Genes: WP_022973946.1

29. Beta-alanine transport in via proton symport (periplasm) (BALAt2pp)
   Beta-Alanine [periplasm] + H+ [periplasm] => Beta-Alanine [cytosol] + H+ [cytosol]
   Genes: WP_022972589.1

30. Benzaldehyde transport in via proton symport (periplasm) (BZALt2pp)
   H+ [periplasm] + Benzaldehyde [periplasm] => H+ [cytosol] + Benzaldehyde [cytosol]

31. Benzoate transport in via proton symport (periplasm) (BZt1pp)
   H+ [periplasm] + Benzoate [periplasm] => H+ [cytosol] + Benzoate [cytosol]
   Genes: WP_022973946.1

32. L-Cysteinylglycine (Cys-Gly) transport via ABC system (periplasm) (CGLYabcpp)
   ATP [cytosol] + H2O [cytosol] + Cys-Gly [periplasm] => ADP [cytosol] + Cys-Gly [cytosol] + H+ [cytosol] + Phosphate [cytosol]

33. Choline transport via proton symport (periplasm) (CHLt2pp)
   Choline [periplasm] + H+ [periplasm] => Choline [cytosol] + H+ [cytosol]
   Genes: WP_022971624.1

34. Chitobiose transport via PEP:Pyr PTS (periplasm) (CHTBSptspp)
   Phosphoenolpyruvate [cytosol] + N,N'-diacetylchitobiose [periplasm] => Diacetylchitobiose-6-phosphate [cytosol] + Pyruvate [cytosol]
   Genes: WP_022974195.1

35. CITt kt (CITt_kt)
   Citrate [periplasm] + H+ [periplasm] => Citrate [cytosol] + H+ [cytosol]
   Genes: WP_022972180.1

36. CO2 transporter via diffusion (periplasm) (CO2tpp)
   CO2 [periplasm] <=> CO2 [cytosol]
   Genes: none (spontaneous)

37. Conyferyl alcohol transport via diffusion   periplasm (CONFRLtpp)
   Coniferol [periplasm] <=> Coniferol [cytosol]

38. Chromate transport via ABC system (periplasm) (CRO4abcpp)
   ATP [cytosol] + H2O [cytosol] + Chromate [periplasm] => ADP [cytosol] + H+ [cytosol] + Phosphate [cytosol] + Chromate [cytosol]
   Genes: WP_022974488.1 and WP_022974489.1 and WP_031340951.1 and WP_052172321.1

39. L-cysteine export via ABC system (cytoplasm to periplasm) (CYSabc2pp), EC 3.6.3.21
   ATP [cytosol] + L-Cysteine [cytosol] + H2O [cytosol] => ADP [cytosol] + H+ [cytosol] + Phosphate [cytosol] + L-Cysteine [periplasm]
   Genes: WP_022972000.1 and WP_022972001.1

40. D-alanine transport in via proton symport (periplasm) (DALAt2pp)
   D-Alanine [periplasm] + H+ [periplasm] => D-Alanine [cytosol] + H+ [cytosol]
   Genes: WP_022972589.1

41. 2-dehydro-3-deoxy-D-gluconate transport via proton symport, reversible (periplasm) (DDGLCNt2rpp)
   2-Dehydro-3-deoxy-D-gluconate [periplasm] + H+ [periplasm] <=> 2-Dehydro-3-deoxy-D-gluconate [cytosol] + H+ [cytosol]
   Genes: WP_031338902.1

42. D-lactate transport via proton symport (periplasm) (D_LACt2pp)
   H+ [periplasm] + D-Lactate [periplasm] <=> H+ [cytosol] + D-Lactate [cytosol]
   Genes: WP_081641477.1

43. D-serine transport in via proton symport (periplasm) (DSERt2pp)
   H+ [periplasm] + D-Serine [periplasm] => H+ [cytosol] + D-Serine [cytosol]
   Genes: WP_022972589.1

44. Ethanol reversible transport via diffusion (periplasm) (ETOHtrpp)
   Ethanol [periplasm] <=> Ethanol [cytosol]
   Genes: none (spontaneous)

45. Fatty-acid--CoA ligase (isobutanoate transport via vectoral Co-A coupling) (FACOAL40It2pp)
   ATP [cytosol] + Coenzyme A [cytosol] + H+ [periplasm] + Isobutyrate [periplasm] => AMP [cytosol] + H+ [cytosol] + Diphosphate [cytosol] + Isobutyryl-CoA [cytosol]
   Genes: WP_022973665.1

46. Fatty-acid--CoA ligase (butanoate transport via vectoral Co-A coupling) (FACOAL40t2pp)
   ATP [cytosol] + Coenzyme A [cytosol] + Butyrate (n-C4:0) [periplasm] + H+ [periplasm] => AMP [cytosol] + Butanoyl-CoA [cytosol] + H+ [cytosol] + Diphosphate [cytosol]
   Genes: WP_022973665.1

47. Iron (II) transport via ABC system (GTP) (periplasm) (FE2Gabcpp)
   GTP [cytosol] + H2O [cytosol] + Fe2+ [periplasm] => Fe2+ [cytosol] + GDP [cytosol] + H+ [cytosol] + Phosphate [cytosol]
   Genes: WP_022973375.1

48. Iron (III) transport via ABC system (GTP) (periplasm) (FE3Gabcpp)
   GTP [cytosol] + H2O [cytosol] + Fe3+ [periplasm] => Fe3+ [cytosol] + GDP [cytosol] + H+ [cytosol] + Phosphate [cytosol]
   Genes: WP_022973375.1

49. Enterochelin transport2 via ABC system periplasm (FEENTER2tpp)
   ATP [cytosol] + Enterochelin [cytosol] + H2O [cytosol] => ADP [cytosol] + H+ [cytosol] + Phosphate [cytosol] + Enterochelin [periplasm]
   Genes: WP_022974530.1

50. Enterochelin transport (secretion) (FEENTERtpp)
   Enterochelin [cytosol] + H+ [periplasm] => H+ [cytosol] + Enterochelin [periplasm]
   Genes: WP_022971978.1

51. L-fucose transport via proton symport (periplasm) (FUCtpp)
   L-Fucose [periplasm] + H+ [periplasm] <=> L-Fucose [cytosol] + H+ [cytosol]
   Genes: WP_022971227.1

52. Fumarate transport via proton symport (2 H) (periplasm) (FUMt2_2pp)
   Fumarate [periplasm] + 2 H+ [periplasm] => Fumarate [cytosol] + 2 H+ [cytosol]
   Genes: WP_022973946.1

53. D-galacturonate transport via proton symport, reversible (periplasm) (GALURt2rpp)
   D-Galacturonate [periplasm] + H+ [periplasm] <=> D-Galacturonate [cytosol] + H+ [cytosol]
   Genes: WP_022971428.1

54. D-glucuronate transport via proton symport, reversible (periplasm) (GLCURt2rpp)
   D-Glucuronate [periplasm] + H+ [periplasm] <=> D-Glucuronate [cytosol] + H+ [cytosol]
   Genes: WP_022971428.1 or WP_031338902.1

55. Glycerol-3-phosphate : phosphate antiporter (periplasm) (GLYC3Pt6pp)
   Phosphate [cytosol] + Glycerol 3-phosphate [periplasm] => Glycerol 3-phosphate [cytosol] + Phosphate [periplasm]

56. Glycolate transport via proton symport, reversible (periplasm) (GLYCLTt2rpp)
   Glycolate [periplasm] + H+ [periplasm] <=> Glycolate [cytosol] + H+ [cytosol]
   Genes: WP_081641477.1

57. Glycolate transport via sodium symport (periplasm) (GLYCLTt4pp)
   Glycolate [periplasm] + Sodium [periplasm] => Glycolate [cytosol] + Sodium [cytosol]
   Genes: WP_022971242.1

58. Glycerol transport via channel (periplasm) (GLYCtpp)
   Glycerol [cytosol] <=> Glycerol [periplasm]
   Genes: none (spontaneous)

59. Glycine transport in via proton symport (periplasm) (GLYt2pp)
   Glycine [periplasm] + H+ [periplasm] => Glycine [cytosol] + H+ [cytosol]
   Genes: WP_022972589.1

60. Glutathione export via ABC system (cytoplasm to periplasm) (GTHRDabc2pp)
   ATP [cytosol] + Reduced glutathione [cytosol] + H2O [cytosol] => ADP [cytosol] + H+ [cytosol] + Phosphate [cytosol] + Reduced glutathione [periplasm]
   Genes: WP_022972000.1 and WP_022972001.1

61. H2O transport via diffusion (periplasm) (H2Otpp)
   H2O [periplasm] <=> H2O [cytosol]
   Genes: none (spontaneous)

62. Hydrogen transport diffusion (periplasm) (H2tpp)
   H2 [periplasm] <=> H2 [cytosol]
   Genes: none (spontaneous)

63. Hexanoate transport via proton symport, reversible (periplasm) (HEXt2rpp)
   H+ [periplasm] + Hexanoate (n-C6:0) [periplasm] <=> H+ [cytosol] + Hexanoate (n-C6:0) [cytosol]

64. ICITt kt (ICITt_kt)
   H+ [periplasm] + Isocitrate [periplasm] <=> H+ [cytosol] + Isocitrate [cytosol]
   Genes: WP_022972180.1

65. KDO(2)-lipid IV A transport via ABC system (periplasm) (K2L4Aabcpp)
   ATP [cytosol] + H2O [cytosol] + KDO(2)-lipid IV(A) [cytosol] => ADP [cytosol] + H+ [cytosol] + Phosphate [cytosol] + KDO(2)-lipid IV(A) [periplasm]
   Genes: WP_022973759.1 or WP_031340759.1

66. Lactose transport via proton aniport (periplasm) (LCTSt3ipp)
   Lactose [cytosol] + H+ [periplasm] => H+ [cytosol] + Lactose [periplasm]
   Genes: WP_052172303.1

67. L-lysine transport out via proton antiport (cytoplasm to periplasm) (LYSt3pp)
   L-Lysine [cytosol] + H+ [periplasm] => H+ [cytosol] + L-Lysine [periplasm]
   Genes: WP_031340551.1

68. Malate transport via proton symport (2 H) (periplasm) (MALt2_2pp)
   2 H+ [periplasm] + L-Malate [periplasm] => 2 H+ [cytosol] + L-Malate [cytosol]
   Genes: WP_022973946.1

69. Methanol reversible transport via diffusion (periplasm) (MEOHtrpp)
   Methanol [periplasm] <=> Methanol [cytosol]
   Genes: none (spontaneous)

70. S-methylmethionine permease (periplasm) (MMETt2pp)
   H+ [periplasm] + S-Methyl-L-methionine [periplasm] => H+ [cytosol] + S-Methyl-L-methionine [cytosol]
   Genes: WP_022973442.1

71. Oxalate:Formate antiporter (periplasm) (OXFOt4pp)
   Formate [cytosol] + Oxalate [periplasm] <=> Oxalate [cytosol] + Formate [periplasm]

72. Phosphatidate transport via ABC system (n-C12:0, periplasm) (PA120abcpp)
   ATP [cytosol] + H2O [cytosol] + 1,2-didodecanoyl-sn-glycerol 3-phosphate [cytosol] => ADP [cytosol] + H+ [cytosol] + Phosphate [cytosol] + 1,2-didodecanoyl-sn-glycerol 3-phosphate [periplasm]
   Genes: WP_022973759.1 or WP_031340759.1

73. Phosphatidate transport via ABC system (n-C14:0, periplasm) (PA140abcpp)
   ATP [cytosol] + H2O [cytosol] + 1,2-ditetradecanoyl-sn-glycerol 3-phosphate [cytosol] => ADP [cytosol] + H+ [cytosol] + Phosphate [cytosol] + 1,2-ditetradecanoyl-sn-glycerol 3-phosphate [periplasm]
   Genes: WP_022973759.1 or WP_031340759.1

74. Phosphatidate transport via ABC system (n-C14:1, periplasm) (PA141abcpp)
   ATP [cytosol] + H2O [cytosol] + 1,2-ditetradec-7-enoyl-sn-glycerol 3-phosphate [cytosol] => ADP [cytosol] + H+ [cytosol] + Phosphate [cytosol] + 1,2-ditetradec-7-enoyl-sn-glycerol 3-phosphate [periplasm]
   Genes: WP_022973759.1 or WP_031340759.1

75. Phosphatidate transport via ABC system (n-C16:0, periplasm) (PA160abcpp)
   ATP [cytosol] + H2O [cytosol] + 1,2-dihexadecanoyl-sn-glycerol 3-phosphate [cytosol] => ADP [cytosol] + H+ [cytosol] + Phosphate [cytosol] + 1,2-dihexadecanoyl-sn-glycerol 3-phosphate [periplasm]
   Genes: WP_022973759.1 or WP_031340759.1

76. Phosphatidate transport via ABC system (n-C16:1, periplasm) (PA161abcpp)
   ATP [cytosol] + H2O [cytosol] + 1,2-dihexadec-9-enoyl-sn-glycerol 3-phosphate [cytosol] => ADP [cytosol] + H+ [cytosol] + Phosphate [cytosol] + 1,2-dihexadec-9-enoyl-sn-glycerol 3-phosphate [periplasm]
   Genes: WP_022973759.1 or WP_031340759.1

77. Phosphatidate transport via ABC system (n-C18:0, periplasm) (PA180abcpp)
   ATP [cytosol] + H2O [cytosol] + 1,2-dioctadecanoyl-sn-glycerol 3-phosphate [cytosol] => ADP [cytosol] + H+ [cytosol] + Phosphate [cytosol] + 1,2-dioctadecanoyl-sn-glycerol 3-phosphate [periplasm]
   Genes: WP_022973759.1 or WP_031340759.1

78. Phosphatidate transport via ABC system (n-C18:1, periplasm) (PA181abcpp)
   ATP [cytosol] + H2O [cytosol] + 1,2-dioctadec-11-enoyl-sn-glycerol 3-phosphate [cytosol] => ADP [cytosol] + H+ [cytosol] + Phosphate [cytosol] + 1,2-dioctadec-11-enoyl-sn-glycerol 3-phosphate [periplasm]
   Genes: WP_022973759.1 or WP_031340759.1

79. Phenylacetic acid transport via sodium symport MSF (PACt3)
   Sodium [periplasm] + Phenylacetic acid [periplasm] <=> Sodium [cytosol] + Phenylacetic acid [cytosol]
   Genes: WP_022971242.1

80. Phosphatidylethanolamine transport via ABC system (n-C12:0, periplasm) (PE120abcpp)
   ATP [cytosol] + H2O [cytosol] + Phosphatidylethanolamine (didodecanoyl, n-C12:0) [cytosol] => ADP [cytosol] + H+ [cytosol] + Phosphate [cytosol] + Phosphatidylethanolamine (didodecanoyl, n-C12:0) [periplasm]
   Genes: WP_022973759.1 or WP_022973982.1 or WP_031340759.1

81. Phosphatidylethanolamine transport via ABC system (n-C14:0, periplasm) (PE140abcpp)
   ATP [cytosol] + H2O [cytosol] + Phosphatidylethanolamine (ditetradecanoyl, n-C14:0) [cytosol] => ADP [cytosol] + H+ [cytosol] + Phosphate [cytosol] + Phosphatidylethanolamine (ditetradecanoyl, n-C14:0) [periplasm]
   Genes: WP_022973759.1 or WP_031340759.1

82. Phosphatidylethanolamine transport via ABC system (n-C14:1, periplasm) (PE141abcpp)
   ATP [cytosol] + H2O [cytosol] + Phosphatidylethanolamine (ditetradec-7-enoyl, n-C14:1) [cytosol] => ADP [cytosol] + H+ [cytosol] + Phosphate [cytosol] + Phosphatidylethanolamine (ditetradec-7-enoyl, n-C14:1) [periplasm]
   Genes: WP_022973759.1 or WP_031340759.1

83. Phosphatidylethanolamine transport via ABC system (n-C16:0, periplasm) (PE160abcpp)
   ATP [cytosol] + H2O [cytosol] + Phosphatidylethanolamine (dihexadecanoyl, n-C16:0) [cytosol] => ADP [cytosol] + H+ [cytosol] + Phosphate [cytosol] + Phosphatidylethanolamine (dihexadecanoyl, n-C16:0) [periplasm]
   Genes: WP_022973759.1 or WP_022973982.1 or WP_031340759.1

84. Phosphatidylethanolamine transport via ABC system (n-C16:1, periplasm) (PE161abcpp)
   ATP [cytosol] + H2O [cytosol] + Phosphatidylethanolamine (dihexadec-9enoyl, n-C16:1) [cytosol] => ADP [cytosol] + H+ [cytosol] + Phosphate [cytosol] + Phosphatidylethanolamine (dihexadec-9enoyl, n-C16:1) [periplasm]
   Genes: WP_022973759.1 or WP_022973982.1 or WP_031340759.1

85. Phosphatidylethanolamine transport via ABC system (n-C18:0, periplasm) (PE180abcpp)
   ATP [cytosol] + H2O [cytosol] + Phosphatidylethanolamine (dioctadecanoyl, n-C18:0) [cytosol] => ADP [cytosol] + H+ [cytosol] + Phosphate [cytosol] + Phosphatidylethanolamine (dioctadecanoyl, n-C18:0) [periplasm]
   Genes: WP_022973759.1 or WP_022973982.1 or WP_031340759.1

86. Phosphatidylethanolamine transport via ABC system (n-C18:1, periplasm) (PE181abcpp)
   ATP [cytosol] + H2O [cytosol] + Phosphatidylethanolamine (dioctadec-11-enoyl, n-C18:1) [cytosol] => ADP [cytosol] + H+ [cytosol] + Phosphate [cytosol] + Phosphatidylethanolamine (dioctadec-11-enoyl, n-C18:1) [periplasm]
   Genes: WP_022973759.1 or WP_022973982.1 or WP_031340759.1

87. Phosphatidylglycerol transport via ABC system (n-C12:0, periplasm) (PG120abcpp)
   ATP [cytosol] + H2O [cytosol] + Phosphatidylglycerol (didodecanoyl, n-C12:0) [cytosol] => ADP [cytosol] + H+ [cytosol] + Phosphate [cytosol] + Phosphatidylglycerol (didodecanoyl, n-C12:0) [periplasm]
   Genes: WP_022973759.1 or WP_031340759.1

88. Phosphatidylglycerol transport via ABC system (n-C14:0, periplasm) (PG140abcpp)
   ATP [cytosol] + H2O [cytosol] + Phosphatidylglycerol (ditetradecanoyl, n-C14:0) [cytosol] => ADP [cytosol] + H+ [cytosol] + Phosphate [cytosol] + Phosphatidylglycerol (ditetradecanoyl, n-C14:0) [periplasm]
   Genes: WP_022973759.1 or WP_031340759.1

89. Phosphatidylglycerol transport via ABC system (n-C14:1, periplasm) (PG141abcpp)
   ATP [cytosol] + H2O [cytosol] + Phosphatidylglycerol (ditetradec-7-enoyl, n-C14:1) [cytosol] => ADP [cytosol] + H+ [cytosol] + Phosphate [cytosol] + Phosphatidylglycerol (ditetradec-7-enoyl, n-C14:1) [periplasm]
   Genes: WP_022973759.1 or WP_031340759.1

90. Phosphatidylglycerol transport via ABC system (n-C16:0, periplasm) (PG160abcpp)
   ATP [cytosol] + H2O [cytosol] + Phosphatidylglycerol (dihexadecanoyl, n-C16:0) [cytosol] => ADP [cytosol] + H+ [cytosol] + Phosphate [cytosol] + Phosphatidylglycerol (dihexadecanoyl, n-C16:0) [periplasm]
   Genes: WP_022973759.1 or WP_031340759.1

91. Phosphatidylglycerol transport via ABC system (n-C16:1, periplasm) (PG161abcpp)
   ATP [cytosol] + H2O [cytosol] + Phosphatidylglycerol (dihexadec-9-enoyl, n-C16:1) [cytosol] => ADP [cytosol] + H+ [cytosol] + Phosphate [cytosol] + Phosphatidylglycerol (dihexadec-9-enoyl, n-C16:1) [periplasm]
   Genes: WP_022973759.1 or WP_031340759.1

92. Phosphatidylglycerol transport via ABC system (n-C18:0, periplasm) (PG180abcpp)
   ATP [cytosol] + H2O [cytosol] + Phosphatidylglycerol (dioctadecanoyl, n-C18:0) [cytosol] => ADP [cytosol] + H+ [cytosol] + Phosphate [cytosol] + Phosphatidylglycerol (dioctadecanoyl, n-C18:0) [periplasm]
   Genes: WP_022973759.1 or WP_031340759.1

93. Phosphatidylglycerol transport via ABC system (n-C18:1, periplasm) (PG181abcpp)
   ATP [cytosol] + H2O [cytosol] + Phosphatidylglycerol (dioctadec-11-enoyl, n-C18:1) [cytosol] => ADP [cytosol] + H+ [cytosol] + Phosphate [cytosol] + Phosphatidylglycerol (dioctadec-11-enoyl, n-C18:1) [periplasm]
   Genes: WP_022973759.1 or WP_031340759.1

94. Phosphatidylglycerophosphate transport via ABC system (n-C12:0, periplasm) (PGP120abcpp)
   ATP [cytosol] + H2O [cytosol] + Phosphatidylglycerophosphate (didodecanoyl, n-C12:0) [cytosol] => ADP [cytosol] + H+ [cytosol] + Phosphate [cytosol] + Phosphatidylglycerophosphate (didodecanoyl, n-C12:0) [periplasm]
   Genes: WP_022973759.1 or WP_022973982.1 or WP_031340759.1

95. Phosphatidylglycerophosphate transport via ABC system (n-C14:0, periplasm) (PGP140abcpp)
   ATP [cytosol] + H2O [cytosol] + Phosphatidylglycerophosphate (ditetradecanoyl, n-C14:0) [cytosol] => ADP [cytosol] + H+ [cytosol] + Phosphate [cytosol] + Phosphatidylglycerophosphate (ditetradecanoyl, n-C14:0) [periplasm]
   Genes: WP_022973759.1 or WP_031340759.1

96. Phosphatidylglycerophosphate transport via ABC system (n-C14:1, periplasm) (PGP141abcpp)
   ATP [cytosol] + H2O [cytosol] + Phosphatidylglycerophosphate (ditetradec-7-enoyl, n-C14:1) [cytosol] => ADP [cytosol] + H+ [cytosol] + Phosphate [cytosol] + Phosphatidylglycerophosphate (ditetradec-7-enoyl, n-C14:1) [periplasm]
   Genes: WP_022973759.1 or WP_031340759.1

97. Phosphatidylglycerophosphate transport via ABC system (n-C16:0, periplasm) (PGP160abcpp)
   ATP [cytosol] + H2O [cytosol] + Phosphatidylglycerophosphate (dihexadecanoyl, n-C16:0) [cytosol] => ADP [cytosol] + H+ [cytosol] + Phosphate [cytosol] + Phosphatidylglycerophosphate (dihexadecanoyl, n-C16:0) [periplasm]
   Genes: WP_022973759.1 or WP_022973982.1 or WP_031340759.1

98. Phosphatidylglycerophosphate transport via ABC system (n-C16:1, periplasm) (PGP161abcpp)
   ATP [cytosol] + H2O [cytosol] + Phosphatidylglycerophosphate (dihexadec-9-enoyl, n-C16:1) [cytosol] => ADP [cytosol] + H+ [cytosol] + Phosphate [cytosol] + Phosphatidylglycerophosphate (dihexadec-9-enoyl, n-C16:1) [periplasm]
   Genes: WP_022973759.1 or WP_022973982.1 or WP_031340759.1

99. Phosphatidylglycerophosphate transport via ABC system (n-C18:0, periplasm) (PGP180abcpp)
   ATP [cytosol] + H2O [cytosol] + Phosphatidylglycerophosphate (dioctadecanoyl, n-C18:0) [cytosol] => ADP [cytosol] + H+ [cytosol] + Phosphate [cytosol] + Phosphatidylglycerophosphate (dioctadecanoyl, n-C18:0) [periplasm]
   Genes: WP_022973759.1 or WP_022973982.1 or WP_031340759.1

100. Phosphatidylglycerophosphate transport via ABC system (n-C18:1, periplasm) (PGP181abcpp)
   ATP [cytosol] + H2O [cytosol] + Phosphatidylglycerophosphate (dioctadec-11-enoyl, n-C18:1) [cytosol] => ADP [cytosol] + H+ [cytosol] + Phosphate [cytosol] + Phosphatidylglycerophosphate (dioctadec-11-enoyl, n-C18:1) [periplasm]
   Genes: WP_022973759.1 or WP_022973982.1 or WP_031340759.1

101. Inorganic diphosphatase (one proton translocation) (periplasm) (PPA_1pp), EC 3.6.1.1
   H2O [cytosol] + Diphosphate [cytosol] => 2 Phosphate [cytosol] + H+ [periplasm]
   Genes: WP_022972128.1

102. H+/Propionate symporter (periplasm) (PPAt2pp)
   H+ [periplasm] + Propionate (n-C3:0) [periplasm] => H+ [cytosol] + Propionate (n-C3:0) [cytosol]

103. Putrescine transport via ABC system (periplasm) (PTRCabcpp), EC 3.6.3.31
   ATP [cytosol] + H2O [cytosol] + Putrescine [periplasm] => ADP [cytosol] + H+ [cytosol] + Phosphate [cytosol] + Putrescine [cytosol]
   Genes: WP_022974703.1 and WP_022974721.1 and WP_031341052.1 and WP_081641471.1

104. Putrescine transport in via proton symport (PTRCt2pp)
   H+ [periplasm] + Putrescine [periplasm] => H+ [cytosol] + Putrescine [cytosol]
   Genes: WP_022973293.1

105. D-ribose transport via ABC system (periplasm) (RIBabcpp), EC 3.6.3.17
   ATP [cytosol] + H2O [cytosol] + D-Ribose [periplasm] => ADP [cytosol] + H+ [cytosol] + Phosphate [cytosol] + D-Ribose [cytosol]
   Genes: WP_022971152.1 and WP_022971154.1 and WP_081641326.1

106. Salmochelin S4 transport via ABC system periplasm (SALCHS4abcpp)
   ATP [cytosol] + H2O [cytosol] + Salmochelin-S4 [cytosol] => ADP [cytosol] + H+ [cytosol] + Phosphate [cytosol] + Salmochelin-S4 [periplasm]
   Genes: WP_022974530.1

107. Salicin transport via PEPPyr  periplasm (SALCptspp)
   Phosphoenolpyruvate [cytosol] + Salicin [periplasm] => Pyruvate [cytosol] + Salicin 6-phosphate [cytosol]

108. Sulfite transport via ABC system (periplasm) (SO3abcpp)
   ATP [cytosol] + H2O [cytosol] + Sulfite [periplasm] => ADP [cytosol] + H+ [cytosol] + Phosphate [cytosol] + Sulfite [cytosol]
   Genes: WP_022974488.1 and WP_022974489.1 and WP_031340951.1 and WP_052172321.1

109. Succinate transport via proton symport (2 H) (periplasm) (SUCCt2_2pp)
   2 H+ [periplasm] + Succinate [periplasm] => 2 H+ [cytosol] + Succinate [cytosol]
   Genes: WP_022973946.1

110. D Tartrate facilitated transport periplasm (TARTRDtpp)
   D-tartrate [periplasm] <=> D-tartrate [cytosol]

111. Taurine transport via ABC system (periplasm) (TAURabcpp), EC 3.6.3.36
   ATP [cytosol] + H2O [cytosol] + Taurine [periplasm] => ADP [cytosol] + H+ [cytosol] + Phosphate [cytosol] + Taurine [cytosol]

112. UHBZ1t LPAREN pp RPAREN (UHBZ1t_pp)
   H+ [periplasm] + 4-Hydroxybenzoate [periplasm] <=> 4-Hydroxybenzoate [cytosol] + H+ [cytosol]

113. Vanillateproton symport transport (VANKpp)
   H+ [periplasm] + Vanillate [periplasm] <=> H+ [cytosol] + Vanillate [cytosol]
   Genes: WP_031338919.1

114. Vanillinproton symport transport (VNLNpp)
   H+ [periplasm] + Vanillin [periplasm] <=> H+ [cytosol] + Vanillin [cytosol]
   Genes: WP_031338919.1

115. 4-aminobutyrate transport in via proton symport (periplasm) (ABUTt2pp)
   4-Aminobutanoate [periplasm] + H+ [periplasm] => 4-Aminobutanoate [cytosol] + H+ [cytosol]
   Genes: WP_022974203.1

116. 4-aminobutyrate/glutamate antiport (periplasm) (GLUABUTt7pp)
   4-Aminobutanoate [cytosol] + L-Glutamate [periplasm] <=> L-Glutamate [cytosol] + 4-Aminobutanoate [periplasm]

117. L-arabinose transport via proton symport (periplasm) (ARBt2rpp)
   L-Arabinose [periplasm] + H+ [periplasm] <=> L-Arabinose [cytosol] + H+ [cytosol]

118. L-arabinose transport via proton antiport (periplasm) (ARBt3ipp)
   L-Arabinose [cytosol] + H+ [periplasm] => H+ [cytosol] + L-Arabinose [periplasm]
   Genes: WP_052172303.1

119. Arginine/agmatine antiport (periplasm) (ARGAGMt7pp)
   Agmatine [cytosol] + L-Arginine [periplasm] <=> L-Arginine [cytosol] + Agmatine [periplasm]
   Genes: WP_022971307.1

120. L-arginine transport out via proton antiport (cytoplasm to periplasm) (ARGt3pp)
   L-Arginine [cytosol] + H+ [periplasm] => H+ [cytosol] + L-Arginine [periplasm]
   Genes: WP_031340551.1

121. D-arabinose transport via proton symport (periplasm) (DARBt2rpp)
   H+ [periplasm] + D Arabinose [periplasm] => H+ [cytosol] + D Arabinose [cytosol]
   Genes: WP_022974350.1

122. D-arabinose transport via proton antiport (periplasm) (DARBt3ipp)
   H+ [periplasm] + D Arabinose [cytosol] => H+ [cytosol] + D Arabinose [periplasm]
   Genes: WP_031341071.1 or WP_052172303.1

123. Indole transport via proton symport, irreversible (periplasm) (INDOLEt2pp)
   H+ [cytosol] + Indole [cytosol] => H+ [periplasm] + Indole [periplasm]
   Genes: WP_031340686.1 or (WP_022971672.1 and WP_031340686.1) or (WP_031340686.1 and WP_081641383.1) or (WP_022971672.1 and WP_022972161.1 and WP_031340686.1) or (WP_022972161.1 and WP_031340686.1 and WP_081641383.1)

124. Indole transport via proton symport, reversible (periplasm) (INDOLEt2rpp)
   H+ [periplasm] + Indole [periplasm] <=> H+ [cytosol] + Indole [cytosol]

125. Melibiose transport in via symport (periplasm) (MELIBt2pp)
   H+ [periplasm] + Melibiose [periplasm] => H+ [cytosol] + Melibiose [cytosol]
   Genes: WP_022972184.1

126. Melibiose transport in via antiport (periplasm) (MELIBt3ipp)
   Melibiose [cytosol] + H+ [periplasm] => H+ [cytosol] + Melibiose [periplasm]
   Genes: WP_052172303.1

Genes: WP_022970671.1, WP_022971641.1, WP_022972789.1, WP_022974203.1, WP_022973946.1, WP_022971242.1, WP_022971335.1, WP_022972589.1, WP_052172303.1, WP_022971307.1, WP_031340551.1, WP_022972968.1, WP_022971624.1, WP_022974195.1, WP_022972180.1, WP_022974488.1, WP_022974489.1, WP_031340951.1, WP_052172321.1, WP_022972000.1, WP_022972001.1, WP_022974350.1, WP_031341071.1, WP_031338902.1, WP_081641477.1, WP_022973665.1, WP_022973375.1, WP_022974530.1, WP_022971978.1, WP_022971227.1, WP_022971428.1, WP_031340686.1, WP_022971672.1, WP_081641383.1, WP_022972161.1, WP_022973759.1, WP_031340759.1, WP_022972184.1, WP_022973442.1, WP_022973982.1, WP_022972128.1, WP_022974703.1, WP_022974721.1, WP_031341052.1, WP_081641471.1, WP_022973293.1, WP_022971152.1, WP_022971154.1, WP_081641326.1, WP_031338919.1